Galactose metabolism in Sphingomonas suaedae

Class: Carbohydrate metabolism. Proteins placed by automatic annotation (unreviewed entries).

Member: UDP-glucose 4-epimerase (EC 5.1.3.2). Genes: galE (FPZ54_09460, A0A518RFP1)
  UDP-alpha-D-glucose = UDP-alpha-D-galactose [RHEA:22168]
